# Glycine, serine and threonine metabolism - Parerythrobacter aurantius
KEGG pathway paui00260
Organism: Parerythrobacter aurantius (Prokaryotes > Bacteria > Alphaproteobacteria > Parerythrobacter)
Projected from a reference pathway through KEGG orthologs, so not all of it need apply to this organism.
Only part of this genome's gene assignments is listed here.
Class: Metabolism > Amino acid metabolism

Serine is derived from 3-phospho-D-glycerate, an intermediate of glycolysis, and glycine is derived from serine. Threonine is an essential amino acid, which animals cannot synthesize. In bacteria and plants, threonine is derived from aspartate.

## Glycine cleavage system (module M00621, partly present)
1) Glycine + Lipoylprotein <=> [Protein]-S8-aminomethyldihydrolipoyllysine + CO2 (R03425, EC 1.4.4.2). Catalysed by glycine cleavage system P protein (glycine dehydrogenase) subunit 1: gcvPA (WAB17_03040).
2) [Protein]-S8-aminomethyldihydrolipoyllysine + Tetrahydrofolate <=> Dihydrolipoylprotein + 5,10-Methylenetetrahydrofolate + Ammonia (R04125, EC 2.1.2.10). Catalysed by glycine cleavage system T protein (aminomethyltransferase): gcvT (WAB17_03050).
3) Dihydrolipoylprotein => Lipoylprotein. Dihydrolipoylprotein + NAD+ <=> Lipoylprotein + NADH + H+ (R03815, EC 1.8.1.4). Catalysed by dihydrolipoyl dehydrogenase: lpdA (WAB17_10225), lpdA (WAB17_12010).
4) From the substrate of step 2: Glycine + Tetrahydrofolate => Ammonia + 5,10-Methylenetetrahydrofolate. Glycine + Tetrahydrofolate + NAD+ <=> 5,10-Methylenetetrahydrofolate + Ammonia + CO2 + NADH + H+ (R01221, EC 1.4.1.27). Catalysed by glycine cleavage system P protein (glycine dehydrogenase) subunit 1: gcvPA; dihydrolipoyl dehydrogenase: lpdA; glycine cleavage system T protein (aminomethyltransferase): gcvT; glycine cleavage system H protein: gcvH (WAB17_03045).

## Serine biosynthesis, glycerate-3P => serine (module M00020, partly present)
1) 3-Phospho-D-glycerate <=> 3-Phosphonooxypyruvate. 3-Phospho-D-glycerate + NAD+ <=> 3-Phosphonooxypyruvate + NADH + H+ (R01513, EC 1.1.1.95). Catalysed by D-3-phosphoglycerate dehydrogenase / 2-oxoglutarate reductase: serA (WAB17_01470).
2) 3-Phosphonooxypyruvate <=> O-Phospho-L-serine. Reaction R04173.
3) O-Phospho-L-serine => L-Serine. O-Phospho-L-serine + H2O <=> L-Serine + Orthophosphate (R00582, EC 3.1.3.3). Catalysed by phosphoserine phosphatase: serB (WAB17_12695).

## Further reactions
  L-Aspartate 4-semialdehyde <=> L-Homoserine. L-Homoserine + NAD+ <=> L-Aspartate 4-semialdehyde + NADH + H+ (R01773, EC 1.1.1.3). Catalysed by homoserine dehydrogenase: WAB17_06855.
  L-Aspartate 4-semialdehyde <=> L-Homoserine. L-Homoserine + NADP+ <=> L-Aspartate 4-semialdehyde + NADPH + H+ (R01775, EC 1.1.1.3). Catalysed by homoserine dehydrogenase: WAB17_06855.
  O-Phospho-L-homoserine => L-Threonine. O-Phospho-L-homoserine + H2O <=> L-Threonine + Orthophosphate (R01466, EC 4.2.3.1). Catalysed by threonine synthase: thrC (WAB17_00715).
  Glycine <=> L-Serine. 5,10-Methylenetetrahydrofolate + Glycine + H2O <=> Tetrahydrofolate + L-Serine (R00945, EC 2.1.2.1). Catalysed by glycine hydroxymethyltransferase: glyA (WAB17_12565).
  Glycine <=> L-2-Amino-3-oxobutanoic acid. Acetyl-CoA + Glycine <=> CoA + L-2-Amino-3-oxobutanoic acid (R00371, EC 2.3.1.29). Catalysed by glycine C-acetyltransferase: kbl (WAB17_09000).
  Glycine => 5-Aminolevulinate. Succinyl-CoA + Glycine <=> 5-Aminolevulinate + CoA + CO2 (R00830, EC 2.3.1.37). Catalysed by 5-aminolevulinate synthase: hemA (WAB17_03870), hemA (WAB17_13465).
  L-Threonine => L-2-Amino-3-oxobutanoic acid. L-Threonine + NAD+ <=> L-2-Amino-3-oxobutanoic acid + NADH + H+ (R01465, EC 1.1.1.103). Catalysed by threonine 3-dehydrogenase: tdh (WAB17_09005).
  L-Serine => L-Tryptophan. L-Serine + Indoleglycerol phosphate <=> L-Tryptophan + D-Glyceraldehyde 3-phosphate + H2O (R02722, EC 4.2.1.20). Catalysed by tryptophan synthase alpha chain: trpA (WAB17_10590).
  2-Phospho-D-glycerate <=> 3-Phospho-D-glycerate (R01518, EC 5.4.2.11). Catalysed by 2,3-bisphosphoglycerate-dependent phosphoglycerate mutase: gpmA (WAB17_06685).
